Vesicle trafficking > post-Golgi trafficking > vesicle tethering > RAB5-RAB7-dependent pathway > RAB5 canonical effector (EREX)
Salvia bowleyana, MapMan bin assignment (PLAZA 5.0)

Identifier: 22.3.4.5.3
Parent bin: Vesicle trafficking > post-Golgi trafficking > vesicle tethering > RAB5-RAB7-dependent pathway

Genes assigned to this bin (2):
- SalBow4G1113
- SalBow2G2196
